Organism: Suhomyces tanzawaensis NRRL Y-17324. Proteins placed by automatic annotation (unreviewed entries).

Sub-pathway: phosphatidylethanolamine from CDP-diacylglycerol
Step 1 of 2: CDP-diacylglycerol--serine O-phosphatidyltransferase (EC 2.7.8.8). Genes: CANTADRAFT_44567 (A0A1E4SP77)
  a CDP-1,2-diacyl-sn-glycerol + L-serine = a 1,2-diacyl-sn-glycero-3-phospho-L-serine + CMP + H(+) [RHEA:16913]
Step 2 of 2: phosphatidylserine decarboxylase (EC 4.1.1.65). Genes: PSD2 (CANTADRAFT_91019, A0A1E4SGS3), PSD1 (CANTADRAFT_46588, A0A1E4SMS9)
  a 1,2-diacyl-sn-glycero-3-phospho-L-serine + H(+) = a 1,2-diacyl-sn-glycero-3-phosphoethanolamine + CO2 [RHEA:20828]

Not placed at a step:
Other members. Genes: CANTADRAFT_50756 (A0A1E4SJK4)

Pathway: phosphatidylethanolamine biosynthesis (phospholipid metabolism) in Suhomyces tanzawaensis NRRL Y-17324.
